# Peptidoglycan biosynthesis - Bordetella sp. H567
KEGG pathway boh00550
Organism: Bordetella sp. H567 (Prokaryotes > Bacteria > Betaproteobacteria > Bordetella)
Genes are placed on KEGG's reference pathway by orthology. The organism may not use every step.
Class: Metabolism > Glycan biosynthesis and metabolism

Reactions:
UDP-N-acetyl-alpha-D-glucosamine => UDP-N-acetyl-3-(1-carboxyvinyl)-D-glucosamine. Phosphoenolpyruvate + UDP-N-acetyl-alpha-D-glucosamine <=> UDP-N-acetyl-3-(1-carboxyvinyl)-D-glucosamine + Orthophosphate (R00660, EC 2.5.1.7). Catalysed by UDP-N-acetylglucosamine 1-carboxyvinyltransferase: AKI39_00560, AKI39_21170.
UDP-N-acetyl-3-(1-carboxyvinyl)-D-glucosamine => UDP-N-acetylmuramate. UDP-N-acetylmuramate + NAD+ <=> UDP-N-acetyl-3-(1-carboxyvinyl)-D-glucosamine + NADH + H+ (R03191, EC 1.3.1.98). Catalysed by UDP-N-acetylmuramate dehydrogenase: AKI39_05670.
UDP-N-acetylmuramoyl-L-alanine => UDP-N-acetylmuramoyl-L-alanyl-D-glutamate. ATP + UDP-N-acetylmuramoyl-L-alanine + D-Glutamate <=> ADP + Orthophosphate + UDP-N-acetylmuramoyl-L-alanyl-D-glutamate (R02783, EC 6.3.2.9). Catalysed by UDP-N-acetylmuramoylalanine--D-glutamate ligase: AKI39_19650.
UDPMurNAc(oyl-L-Ala-D-gamma-Glu-L-Lys-D-Ala-D-Ala) + di-trans,poly-cis-Undecaprenyl phosphate => MurAc(oyl-L-Ala-D-gamma-Glu-L-Lys-D-Ala-D-Ala)-diphospho-undecaprenol. UDPMurNAc(oyl-L-Ala-D-gamma-Glu-L-Lys-D-Ala-D-Ala) + di-trans,poly-cis-Undecaprenyl phosphate <=> UMP + MurAc(oyl-L-Ala-D-gamma-Glu-L-Lys-D-Ala-D-Ala)-diphospho-undecaprenol (R05629, EC 2.7.8.13). Catalysed by phospho-N-acetylmuramoyl-pentapeptide-transferase: AKI39_19655.
MurAc(oyl-L-Ala-D-gamma-Glu-L-Lys-D-Ala-D-Ala)-diphospho-undecaprenol => Undecaprenyl-diphospho-N-acetylmuramoyl-(N-acetylglucosamine)-L-alanyl-gamma-D-glutamyl-L-lysyl-D-alanyl-D-alanine. MurAc(oyl-L-Ala-D-gamma-Glu-L-Lys-D-Ala-D-Ala)-diphospho-undecaprenol + UDP-N-acetyl-alpha-D-glucosamine <=> Undecaprenyl-diphospho-N-acetylmuramoyl-(N-acetylglucosamine)-L-alanyl-gamma-D-glutamyl-L-lysyl-D-alanyl-D-alanine + UDP (R05662, EC 2.4.1.227). Catalysed by UDP-N-acetylglucosamine--N-acetylmuramyl-(pentapeptide) pyrophosphoryl-undecaprenol N-acetylglucosamine transferase: AKI39_19640.
UDP-N-acetylmuramoyl-L-alanyl-D-glutamate => UDP-N-acetylmuramoyl-L-alanyl-gamma-D-glutamyl-meso-2,6-diaminopimelate. ATP + UDP-N-acetylmuramoyl-L-alanyl-D-glutamate + meso-2,6-Diaminoheptanedioate <=> ADP + Orthophosphate + UDP-N-acetylmuramoyl-L-alanyl-gamma-D-glutamyl-meso-2,6-diaminopimelate (R02788, EC 6.3.2.13). Catalysed by MurE/MurF fusion protein: AKI39_19660.
UDP-N-acetylmuramoyl-L-alanyl-gamma-D-glutamyl-meso-2,6-diaminopimelate + D-Alanyl-D-alanine => UDP-N-acetylmuramoyl-L-alanyl-D-glutamyl-6-carboxy-L-lysyl-D-alanyl-D-alanine. ATP + UDP-N-acetylmuramoyl-L-alanyl-gamma-D-glutamyl-meso-2,6-diaminopimelate + D-Alanyl-D-alanine <=> ADP + Orthophosphate + UDP-N-acetylmuramoyl-L-alanyl-D-glutamyl-6-carboxy-L-lysyl-D-alanyl-D-alanine (R04617, EC 6.3.2.10). Catalysed by MurE/MurF fusion protein: AKI39_19660.
UDP-N-acetylmuramoyl-L-alanyl-D-glutamyl-6-carboxy-L-lysyl-D-alanyl-D-alanine + di-trans,poly-cis-Undecaprenyl phosphate => Undecaprenyl-diphospho-N-acetylmuramoyl-L-alanyl-D-glutamyl-meso-2,6-diaminopimeloyl-D-alanyl-D-alanine. UDP-N-acetylmuramoyl-L-alanyl-D-glutamyl-6-carboxy-L-lysyl-D-alanyl-D-alanine + di-trans,poly-cis-Undecaprenyl phosphate <=> UMP + Undecaprenyl-diphospho-N-acetylmuramoyl-L-alanyl-D-glutamyl-meso-2,6-diaminopimeloyl-D-alanyl-D-alanine (R05630, EC 2.7.8.13). Catalysed by phospho-N-acetylmuramoyl-pentapeptide-transferase: AKI39_19655.
Undecaprenyl-diphospho-N-acetylmuramoyl-L-alanyl-D-glutamyl-meso-2,6-diaminopimeloyl-D-alanyl-D-alanine => Undecaprenyl-diphospho-N-acetylmuramoyl-(N-acetylglucosamine)-L-alanyl-D-glutamyl-meso-2,6-diaminopimeloyl-D-alanyl-D-alanine. Undecaprenyl-diphospho-N-acetylmuramoyl-L-alanyl-D-glutamyl-meso-2,6-diaminopimeloyl-D-alanyl-D-alanine + UDP-N-acetyl-alpha-D-glucosamine <=> Undecaprenyl-diphospho-N-acetylmuramoyl-(N-acetylglucosamine)-L-alanyl-D-glutamyl-meso-2,6-diaminopimeloyl-D-alanyl-D-alanine + UDP (R05032, EC 2.4.1.227). Catalysed by UDP-N-acetylglucosamine--N-acetylmuramyl-(pentapeptide) pyrophosphoryl-undecaprenol N-acetylglucosamine transferase: AKI39_19640.
UDP-N-acetyl-3-(1-carboxyvinyl)-D-glucosamine => UDP-N-acetylmuramate. UDP-N-acetylmuramate + NADP+ <=> UDP-N-acetyl-3-(1-carboxyvinyl)-D-glucosamine + NADPH + H+ (R03192, EC 1.3.1.98). Catalysed by UDP-N-acetylmuramate dehydrogenase: AKI39_05670.
D-Alanine <=> D-Alanyl-D-alanine. ATP + 2 D-Alanine <=> ADP + Orthophosphate + D-Alanyl-D-alanine (R01150, EC 6.3.2.4). Catalysed by D-alanine-D-alanine ligase: AKI39_19630.
trans,trans-Farnesyl diphosphate => di-trans,poly-cis-Undecaprenyl diphosphate. trans,trans-Farnesyl diphosphate + 8 Isopentenyl diphosphate <=> di-trans,poly-cis-Undecaprenyl diphosphate + 8 Diphosphate (R06447, EC 2.5.1.31). Catalysed by undecaprenyl diphosphate synthase: AKI39_10770.
di-trans,poly-cis-Undecaprenyl diphosphate => di-trans,poly-cis-Undecaprenyl phosphate. di-trans,poly-cis-Undecaprenyl diphosphate + H2O <=> di-trans,poly-cis-Undecaprenyl phosphate + Orthophosphate (R05627, EC 3.6.1.27). Catalysed by undecaprenyl-diphosphatase: AKI39_06975.

Other genes on the map:
AKI39_02785: peptidoglycan transglycosylase [K03814; EC 2.4.99.28]
AKI39_09400: penicillin-binding protein [K05366; EC 2.4.99.28, 3.4.16.4]
AKI39_24235: penicillin-binding protein [K05366; EC 2.4.99.28, 3.4.16.4]
AKI39_15600: penicillin-binding protein [K05367; EC 2.4.99.28]
AKI39_19645: cell division protein FtsW [K03588; EC 2.4.99.28]
AKI39_22095: ADP-ribosylglycohydrolase [K05837; EC 2.4.99.28]
AKI39_19665: cell division protein [K03587; EC 3.4.16.4]
AKI39_08730: cytochrome C [K07258; EC 3.4.16.4]
AKI39_23500: cytochrome C [K07258; EC 3.4.16.4]
AKI39_04210: peptidase M15 [K07259; EC 3.4.16.4, 3.4.21.-]
